Porphyrin and chlorophyll metabolism in unclassified Sutterella (metagenomic species pangenome msp_1887)
Subsystem of Gut microbiome atlas model msp_1887, a genome-scale metabolic model of unclassified Sutterella (metagenomic species pangenome msp_1887). It holds 11 reactions.
The model file names no subsystems; reactions are grouped by the subsystem or pathway that their identifiers have in BiGG, VMH, KEGG or MetaCyc, so a group may be only a fragment of its pathway.

1. 5-Aminolevulinate hydro-lyase(adding 5-aminolevulinate and (rxn00029), EC 4.2.1.24
   2 5-Aminolevulinate → 2 H2O + H+ + Porphobilinogen  (cytosol)

2. Porphobilinogen ammonia-lyase (polymerizing) (rxn00060), EC 2.5.1.61, 4.3.1.8
   H2O + 4 Porphobilinogen → 4 NH3 + Hydroxymethylbilane  (cytosol)

3. Hydroxymethylbilane hydro-lyase(cyclizing) (rxn02264), EC 4.2.1.75
   Hydroxymethylbilane ⇌ H2O + UroporphyrinogenIII  (cytosol)

4. Uroporphyrinogen-III carboxy-lyase (rxn02288), EC 4.1.1.37
   4 H+ + UroporphyrinogenIII ⇌ 4 CO2 + CoproporphyrinogenIII  (cytosol)

5. coproporphyrinogen-III:S-adenosyl-L-methionine (rxn04704), EC 1.3.99.22
   2 S-Adenosyl-L-methionine + CoproporphyrinogenIII ⇌ 2 CO2 + 2 L-Methionine + ProtoporphyrinogenIX + 2 5'-Deoxyadenosine  (cytosol)

6. Protoporphyrin ferro-lyase (rxn00224), EC 4.99.1.1
   Protoporphyrin + Fe2+ → Heme + 2 H+  (cytosol)

7. (S)-4-Amino-5-oxopentanoate 4,5-aminomutase (rxn01629), EC 5.4.3.8
   5-Aminolevulinate ⇌ L-Glutamate1-semialdehyde  (cytosol)

8. L-glutamate-semialdehyde: NADP+ (rxn06591), EC 1.2.1.70
   NADPH + H+ + L-Glutamyl-tRNA-Glu ⇌ NADP + L-Glutamate1-semialdehyde + tRNA-Glu  (cytosol)

9. L-Glutamate:tRNA(Glu) ligase (AMP-forming) (rxn06937), EC 6.1.1.17, 6.1.1.24
   ATP + L-Glutamate + H+ + tRNA-Glu → PPi + AMP + L-Glutamyl-tRNA-Glu  (cytosol)

10. Uroporphyrinogen I carboxy-lyase (rxn03384), EC 4.1.1.37
   4 H+ + UroporphyrinogenI ⇌ 4 CO2 + CoproporphyrinogenI  (cytosol)

11. Adenosylcobalamin 5'-phosphate synthase (rxn03538), EC 2.7.8.26
   alpha-Ribazole + Adenosylcobinamide-GDP ⇌ GMP + Calomide  (cytosol)